Glycine and Serine Metabolism in Gelidibacter mesophilus DSM 14095
Subsystem of EMBL GEMs Gelidibacter mesophilus DSM 14095, a genome-scale metabolic model of Gelidibacter mesophilus DSM 14095. It holds 8 reactions and 9 genes.
The model file names no subsystems; reactions are grouped by the subsystem or pathway that their identifiers have in BiGG, VMH, KEGG or MetaCyc, so a group may be only a fragment of its pathway.

1. D-serine dehydrogenase
   NADP+ + D-Serine <=> 2-Aminomalonate semialdehyde + H+ + NADPH  (cytosol)
   Genes: WP_027127536.1

2. L-serine dehydrogenase, EC 1.1.1.276
   NADP+ + L-Serine <=> 2-Aminomalonate semialdehyde + H+ + NADPH  (cytosol)
   Genes: WP_027127536.1

3. Phosphoglycerate dehydrogenase, EC 1.1.1.95
   3-Phospho-D-glycerate + NAD+ => 3-Phosphohydroxypyruvate + H+ + NADH  (cytosol)
   Genes: WP_027126999.1 or WP_027127521.1

4. Phosphoserine transaminase, EC 2.6.1.52
   3-Phosphohydroxypyruvate + L-Glutamate => 2-Oxoglutarate + O-Phospho-L-serine  (cytosol)
   Genes: WP_027126998.1

5. Phosphoserine phosphatase (L-serine), EC 3.1.3.3
   H2O + O-Phospho-L-serine => Phosphate + L-Serine  (cytosol)
   Genes: WP_027126351.1

6. Glycine hydroxymethyltransferase, reversible, EC 2.1.2.1
   L-Serine + 5,6,7,8-Tetrahydrofolate <=> Glycine + H2O + 5,10-Methylenetetrahydrofolate  (cytosol)
   Genes: WP_027126611.1

7. Glycine C-acetyltransferase, EC 2.3.1.37
   Acetyl-CoA + Glycine <=> L-2-Amino-3-oxobutanoate + CoA  (cytosol)
   Genes: WP_027126920.1 or WP_027127626.1

8. L-serine deaminase, EC 4.3.1.19
   L-Serine => Ammonium + Pyruvate  (cytosol)
   Genes: WP_027126631.1